Clade-specific metabolism > Brassicaceae > glucosinolate biosynthesis > benzenic and indolic core structure
Lonicera japonica, MapMan bin assignment (PLAZA 5.0)

Identifier: 30.1.1.6
Parent bin: Clade-specific metabolism > Brassicaceae > glucosinolate biosynthesis
Child terms with annotated genes: Clade-specific metabolism > Brassicaceae > glucosinolate biosynthesis > benzenic and indolic core structure > glutathione S-transferase (1)

Clade-specific metabolism > Brassicaceae > glucosinolate biosynthesis > benzenic and indolic core structure > glutathione S-transferase (1):
Lj8A97T47
